Pathway: Ribosome - Zobellia galactanivorans
KEGG pathway zga03010
Organism: Zobellia galactanivorans (Prokaryotes > Bacteria > Bacteroidota > Zobellia)
Genes are placed on KEGG's reference pathway by orthology. The organism may not use every step.
Class: Genetic Information Processing > Translation

Genes:
- rRNA_03: rRNA_03 [K01977]
- rRNA_04: rRNA_04 [K01977]
- rRNA_02: rRNA_02 [K01980]
- rRNA_05: rRNA_05 [K01980]
- rRNA_01: rRNA_01 [K01985]
- rRNA_06: rRNA_06 [K01985]
- rpsA (ZOBELLIA_506): Ribosomal protein S1 [K02945]
- rpsB (ZOBELLIA_2345): Ribosomal protein S2 [K02967]
- rpsC (ZOBELLIA_2516): Ribosomal protein S3 [K02982]
- rpsD (ZOBELLIA_2534): Ribosomal protein S4 [K02986]
- rpsE (ZOBELLIA_2527): Ribosomal protein S5 [K02988]
- rpsF (ZOBELLIA_27): Ribosomal protein S6 [K02990]
- rpsG (ZOBELLIA_2507): Ribosomal protein S7 [K02992]
- rpsH (ZOBELLIA_2524): Ribosomal protein S8 [K02994]
- rpsI (ZOBELLIA_2346): Ribosomal protein S9 [K02996]
- rpsJ (ZOBELLIA_2509): Ribosomal protein S10 [K02946]
- rpsK (ZOBELLIA_2533): Ribosomal protein S11 [K02948]
- rpsL (ZOBELLIA_2506): Ribosomal protein S12 [K02950]
- rpsM (ZOBELLIA_2532): Ribosomal protein S13 [K02952]
- rpsN (ZOBELLIA_2523): Ribosomal protein S14 [K02954]
- rpsO (ZOBELLIA_767): Ribosomal protein S15 [K02956]
- rpsP (ZOBELLIA_2177): Ribosomal protein S16 [K02959]
- rpsQ (ZOBELLIA_2519): Ribosomal protein S17 [K02961]
- rpsR (ZOBELLIA_26): Ribosomal protein S18 [K02963]
- rpsS (ZOBELLIA_2514): Ribosomal protein S19 [K02965]
- rpsT (ZOBELLIA_2768): Ribosomal protein S20 [K02968]
- ZOBELLIA_679: Conserved hypothetical protein [K19033]
- rplA (ZOBELLIA_647): Ribosomal protein L1 [K02863]
- rplB (ZOBELLIA_2513): Ribosomal protein L2 [K02886]
- rplC (ZOBELLIA_2510): Ribosomal protein L3 [K02906]
- rplD (ZOBELLIA_2511): Ribosomal protein L4 [K02926]
- rplE (ZOBELLIA_2522): Ribosomal protein L5 [K02931]
- rplF (ZOBELLIA_2525): Ribosomal protein L6 [K02933]
- rplI (ZOBELLIA_25): Ribosomal protein L9 [K02939]
- rplJ (ZOBELLIA_646): Ribosomal protein L10 [K02864]
- rplK (ZOBELLIA_648): Ribosomal protein L11 [K02867]
- rplL (ZOBELLIA_645): Ribosomal protein L7/L12 [K02935]
- rplM (ZOBELLIA_2347): Ribosomal protein L13 [K02871]
- rplN (ZOBELLIA_2520): Ribosomal protein L14 [K02874]
- rplO (ZOBELLIA_2529): Ribosomal protein L15 [K02876]
- rplP (ZOBELLIA_2517): Ribosomal protein L16 [K02878]
- rplQ (ZOBELLIA_2536): Ribosomal protein L17 [K02879]
- rplR (ZOBELLIA_2526): Ribosomal protein L18 [K02881]
- rplS (ZOBELLIA_13): Ribosomal protein L19 [K02884]
- rplT (ZOBELLIA_3036): Ribosomal protein L20 [K02887]
- rplU (ZOBELLIA_1359): Ribosomal protein L21 [K02888]
- rplV (ZOBELLIA_2515): Ribosomal protein L22 [K02890]
- rplW (ZOBELLIA_2512): Ribosomal protein L23 [K02892]
- rplX (ZOBELLIA_2521): Ribosomal protein L24 [K02895]
- rplY (ZOBELLIA_2140): Ribosomal protein L25 [K02897]
- rpmA (ZOBELLIA_1358): Ribosomal protein L27 [K02899]
- rpmB (ZOBELLIA_595): Ribosomal protein L28 [K02902]
- rpmC (ZOBELLIA_2518): Ribosomal protein L29 [K02904]
- rpmD (ZOBELLIA_2528): Ribosomal protein L30 [K02907]
- rpmE (ZOBELLIA_81): Ribosomal protein L31 [K02909]
- rpmF (ZOBELLIA_1610): Ribosomal protein L32 [K02911]
- rpmG (ZOBELLIA_594): Ribosomal protein L33 [K02913]
- rpmI (ZOBELLIA_3037): Ribosomal protein L35 [K02916]
